2-deoxy-D-ribose 1-phosphate degradation in Lyngbya aestuarii BL J

Class: Carbohydrate degradation. Proteins placed by automatic annotation (unreviewed entries).

Sub-pathway: D-glyceraldehyde 3-phosphate and acetaldehyde from 2-deoxy-alpha-D-ribose 1-phosphate
Step 2 of 2: deoxyribose-phosphate aldolase (EC 4.1.2.4). Genes: deoC (M595_2576, U7QK94)
  2-deoxy-D-ribose 5-phosphate = D-glyceraldehyde 3-phosphate + acetaldehyde [RHEA:12821]
